Path2Models BMID000000140991: Indole alkaloid biosynthesis
Organism: Schistosoma mansoni
1 reaction and 1 gene.
The model assigns no subsystems; reactions are grouped by the KEGG pathway of their KEGG reaction, so a group may be only a fragment of its pathway. Arrows are two-way because the pipeline did not curate directions.

1. L-Tryptophan decarboxy-lyase (MNXR3344_i), EC 4.1.1.28
   H(+) + L-tryptophan zwitterion <=> CO(2) + tryptaminium  (intracellular)
   Genes: Smp_171580
   KEGG R00685